Glycine biosynthesis in Jiangella alkaliphila

Class: Amino-acid biosynthesis. Proteins placed by automatic annotation (unreviewed entries).

Sub-pathway: glycine from L-serine
Step 1 of 1: glycine hydroxymethyltransferase (EC 2.1.2.1). Genes: glyA (SAMN04488563_4318, A0A1H2KUQ9)
  (6R)-5,10-methylene-5,6,7,8-tetrahydrofolate + glycine + H2O = (6S)-5,6,7,8-tetrahydrofolate + L-serine [RHEA:15481]
